Organism: Tripterygium wilfordii
Source: MapMan bin assignment (PLAZA 5.0)

Genes assigned to this bin (1):
- TWI56G0006

MapMan bin: Protein translocation > nucleus > nucleocytoplasmic transport > cargo receptor activities > transport karyopherin (XPO4)
Identifier: 23.5.1.2.12
Parent bin: Protein translocation > nucleus > nucleocytoplasmic transport > cargo receptor activities
